AMP biosynthesis via salvage pathway in Vibrio viridaestus

Class: Purine metabolism. Proteins placed by automatic annotation (unreviewed entries).

Sub-pathway: AMP from ADP
Step 1 of 1: adenylate kinase (EC 2.7.4.3). Genes: adk (EES38_15095, A0A3N9TZU5)
  AMP + ATP = 2 ADP [RHEA:12973]

Sub-pathway: AMP from adenine
Step 1 of 1: adenine phosphoribosyltransferase (EC 2.4.2.7). Genes: apt (EES38_07860, A0A3N9TJH7)
  AMP + diphosphate = 5-phospho-alpha-D-ribose 1-diphosphate + adenine [RHEA:16609]
